L-proline biosynthesis in Roseivivax lentus

Class: Amino-acid biosynthesis. Proteins placed by automatic annotation (unreviewed entries).

Sub-pathway: L-glutamate 5-semialdehyde from L-glutamate
Step 1 of 2: glutamate 5-kinase (EC 2.7.2.11). Genes: proB (SAMN05421759_1079, A0A1N7N5V6)
  L-glutamate + ATP = L-glutamyl 5-phosphate + ADP [RHEA:14877]
Step 2 of 2: glutamate-5-semialdehyde dehydrogenase (EC 1.2.1.41). Genes: proA (SAMN05421759_10710, A0A1N7N6H3)
  L-glutamate 5-semialdehyde + phosphate + NADP(+) = L-glutamyl 5-phosphate + NADPH + H(+) [RHEA:19541]

Sub-pathway: L-proline from L-glutamate 5-semialdehyde
Step 1 of 1: pyrroline-5-carboxylate reductase (EC 1.5.1.2). Genes: proC (SAMN05421759_102255, A0A1N7L0I9)
  L-proline + NAD(+) = (S)-1-pyrroline-5-carboxylate + NADH + 2 H(+) [RHEA:14105]
  L-proline + NADP(+) = (S)-1-pyrroline-5-carboxylate + NADPH + 2 H(+) [RHEA:14109]
